Organism: Tengunoibacter tsumagoiensis. Proteins placed by automatic annotation (unreviewed entries).

Sub-pathway: isocitrate from oxaloacetate
Step 1 of 2: citrate synthase (unknown stereospecificity) (EC 2.3.3.16); citrate (Si)-synthase (EC 2.3.3.1). Genes: citA (KTT_00990, A0A401ZTZ0)
  oxaloacetate + acetyl-CoA + H2O = citrate + CoA + H(+) [RHEA:16845]
Step 2 of 2: aconitate hydratase (EC 4.2.1.3). Genes: acoA (KTT_36120, A0A402A3M8)
  citrate = D-threo-isocitrate [RHEA:10336]

Sub-pathway: succinate from succinyl-CoA (ligase route)
Step 1 of 1: succinate--CoA ligase (ADP-forming) (EC 6.2.1.5); succinate--CoA ligase (GDP-forming) (EC 6.2.1.4). Genes: sucC (KTT_20280, A0A401ZZ89), sucD (KTT_20270, A0A401ZZ98)
  succinate + ATP + CoA = succinyl-CoA + ADP + phosphate [RHEA:17661]
  GTP + succinate + CoA = succinyl-CoA + GDP + phosphate [RHEA:22120]

Sub-pathway: fumarate from succinate (eukaryal route)
Step 1 of 1: succinate dehydrogenase (EC 1.3.5.1). Genes: KTT_07950 (A0A401ZVV7)
  a quinone + succinate = fumarate + a quinol [RHEA:40523]

Sub-pathway: (S)-malate from fumarate
Step 1 of 1: fumarate hydratase (EC 4.2.1.2). Genes: fumC (KTT_05080, A0A401ZUQ8)
  (S)-malate = fumarate + H2O [RHEA:12460]

Not placed at a step:
Other members. Genes: KTT_07940 (A0A401ZVK1)

Pathway: tricarboxylic acid cycle (carbohydrate metabolism) in Tengunoibacter tsumagoiensis.
